Folate polyglutamylation I

Organism: Lactuca sativa
Source: Plant Reactome R-LSA-1119617; GO: tetrahydrofolylpolyglutamate biosynthetic process (GO:0046901)

Inferred computationally, by protein orthology, from the curated rice pathway; names of forms and residue numbers follow that pathway's proteins.

Parent pathway: Cofactor biosyntheses

Steps, following the curated links (steps without a link are placed after those that make their inputs):

Step 1: Glycine hydroxymethyltransferase II
Reaction: 5,10-methylene-THF + Gly + H2O → L-Ser + THF
Compartment: cytosol
Where:
  5,10-methylene-THF = (6R)-5,10-methylenetetrahydrofolic acid
  Gly = glycine zwitterion
  L-Ser = L-serine zwitterion
  THF = (6S)-5,6,7,8-tetrahydrofolate(2-)
Follows, from another pathway: dihydrofolate reductase (in Tetrahydrofolate biosynthesis I)

Step 2: Formate--tetrahydrofolate ligase
Reaction: THF + ATP + HCOOH → ADP + Pi + 10-formyl-THF
Compartment: cytosol
Catalysed by: Homologues of formate--tetrahydrofolate ligase (LOC_OS09G27420.1), formate-tetrahydrofolate ligase activity (EC 6.3.4.3)
Where:
  HCOOH = formate
  10-formyl-THF = 10-formyltetrahydrofolate(2-)
  Homologues of formate--tetrahydrofolate ligase (LOC_OS09G27420.1) = any of gene-LSAT_2X101421, gene-LSAT_1X68420
Follows, from another pathway: Glycine hydroxymethyltransferase (in Glycine biosynthesis I)
Leads to: step 3

Step 3: an N10-formyl-tetrahydrofolate+L-glutamate+ATP->an N10-formyl-tetrahydrofolate+ADP+phosphate
Reaction: an N10-formyl-tetrahydrofolate + L-Glu + ATP → an N10-formyl-tetrahydrofolate + ADP + Pi
Compartment: cytosol
Catalysed by: tetrahydrofolate synthase, tetrahydrofolylpolyglutamate synthase activity (EC 6.3.2.17)
Where:
  L-Glu = L-glutamate(1-)
  tetrahydrofolate synthase = any of Homologues of folylpolyglutamate synthetase (LOC_OS10G35940.1), gene-LSAT_3X6620
  Homologues of folylpolyglutamate synthetase (LOC_OS10G35940.1) = any of gene-LSAT_8X14661, gene-LSAT_9X63441

Step 4: folylpolyglutamate synthetase
Reaction: ATP + a tetrahydrofolate polyglutamate + L-Glu → ADP + Pi + a tetrahydrofolate polyglutamate
Compartment: cytosol
Catalysed by: tetrahydrofolate synthase, tetrahydrofolylpolyglutamate synthase activity (EC 6.3.2.17)
Follows, from another pathway: Glycine hydroxymethyltransferase (in Glycine biosynthesis I); dihydrofolate reductase (in Tetrahydrofolate biosynthesis I)

Step 5: a 5,10-methylene-tetrahydrofolate+L-glutamate+ATP->a 5,10-methylene-tetrahydrofolate+phosphate+ADP
Reaction: 5,10-methylenetetrahydrofolate(2-) + L-Glu + ATP → 5,10-methylenetetrahydrofolate(2-) + Pi + ADP
Compartment: cytosol
Catalysed by: tetrahydrofolate synthase, tetrahydrofolylpolyglutamate synthase activity (EC 6.3.2.17)
Where:
  5,10-methylenetetrahydrofolate(2-) = (6R)-5,10-methylenetetrahydrofolate(2-)
Follows, from another pathway: Glycine hydroxymethyltransferase (in Glycine biosynthesis I)

Genes (5): gene-LSAT_1X68420, gene-LSAT_2X101421, gene-LSAT_3X6620, gene-LSAT_8X14661, gene-LSAT_9X63441